Glutathione biosynthesis in Eubacterium aggregans

Class: Sulfur metabolism. Proteins placed by automatic annotation (unreviewed entries).

Sub-pathway: glutathione from L-cysteine and L-glutamate
Step 1 of 2: glutamate--cysteine ligase (EC 6.3.2.2). Genes: SAMN04515656_11439 (A0A1H4C8E5)
  L-cysteine + L-glutamate + ATP = gamma-L-glutamyl-L-cysteine + ADP + phosphate + H(+) [RHEA:13285]
